Pathway: RNA polymerase - Proteus sp. CD3
KEGG pathway prot03020
Organism: Proteus sp. CD3 (Prokaryotes > Bacteria > Enterobacteria > Proteus)
Genes are placed on KEGG's reference pathway by orthology. The organism may not use every step.
Class: Genetic Information Processing > Transcription

Genes
BTA34_15235: DNA-directed RNA polymerase subunit beta [K03043; EC 2.7.7.6]
BTA34_15230: DNA-directed RNA polymerase subunit beta' [K03046; EC 2.7.7.6]
BTA34_17620: DNA-directed RNA polymerase subunit alpha [K03040; EC 2.7.7.6]
BTA34_15620: DNA-directed RNA polymerase subunit omega [K03060; EC 2.7.7.6]
